Pathway: MAPK signaling pathway - yeast - Torulaspora globosa
KEGG pathway tgb04011
Organism: Torulaspora globosa (Eukaryotes > Fungi > Ascomycetes > Saccharomycetes)
Derived from the reference map by orthology, which does not show that the pathway is active here.
Class: Environmental Information Processing > Signal transduction

Interactions and regulation (reference wiring, genes placed by orthology)
HG536_0C04310 [BAR1] inhibits HG536_0A01580 [MFAL].
HG536_0A01580 [MFAL] activates HG536_0B06560 [STE2].
HG536_0B06560 [STE2] activates HG536_0G00420 [GPA1].
HG536_0G00420 [GPA1] dissociates from the complex of HG536_0B04040 [GNG] + HG536_0A07320 [GNB1].
The complex of HG536_0B04040 [GNG] + HG536_0A07320 [GNB1] activates HG536_0B03570 [FAR1] and the complex of HG536_0A04270 [PAK1] + HG536_0E02200 [CLA4].
The complex of HG536_0B04040 [GNG] + HG536_0A07320 [GNB1] binds HG536_0C02070 [STE5].
HG536_0B03570 [FAR1] binds HG536_0F04380 [CDC24].
HG536_0F04380 [CDC24] activates HG536_0C00350 [CDC42].
HG536_0C00350 [CDC42] activates the complex of HG536_0A04270 [PAK1] + HG536_0E02200 [CLA4] and HG536_0B01010 [BNI1].
HG536_0G04130 [CSNK1] inhibits HG536_0B06560 [STE2] and HG536_0A02040 [STE3] by phosphorylation.
HG536_0A02040 [STE3] activates HG536_0G00420 [GPA1].
HG536_0G04050 [NEDD4] inhibits HG536_0B06560 [STE2] and HG536_0A02040 [STE3] by ubiquitination.
HG536_0F00620 [SST2] inhibits HG536_0G00420 [GPA1].
HG536_0F02620 [RGA1_2] inhibits HG536_0C00350 [CDC42].
HG536_0A07050 [BEM3] inhibits HG536_0C00350 [CDC42].
HG536_0D01070 [BEM1] binds HG536_0C00350 [CDC42], the complex of HG536_0A04270 [PAK1] + HG536_0E02200 [CLA4] and HG536_0F04380 [CDC24].
HG536_0A04270 [PAK1] activates HG536_0E01210 [STE11] by phosphorylation.
HG536_0E01210 [STE11] activates HG536_0B05120 [STE7] by phosphorylation.
HG536_0B05120 [STE7] activates HG536_0D02470 [ERK]/HG536_0F02790 [ERK] by phosphorylation.
HG536_0D02470 [ERK]/HG536_0F02790 [ERK] activates HG536_0B01010 [BNI1], HG536_0E02600 [STE12] and HG536_0B03570 [FAR1] by phosphorylation.
HG536_0D02470 [ERK]/HG536_0F02790 [ERK] inhibits HG536_0H01420 [DIG1] by phosphorylation.
HG536_0H01420 [DIG1] inhibits HG536_0E02600 [STE12].
HG536_0E02600 [STE12] binds HG536_0G00780 [MCM1].
HG536_0E02600 [STE12] induces expression of HG536_0B00680 [FUS1].
HG536_0B03570 [FAR1] inhibits the complex of HG536_0A08640 [CLN2] + HG536_0H01280 [CDC28].
HG536_0B00610 [STE50] binds HG536_0E01210 [STE11].
HG536_0A07240 [PTP2_3]/HG536_0C05130 [PTP2_3] inhibits HG536_0D02470 [ERK]/HG536_0F02790 [ERK] by dephosphorylation.
HG536_0B03150 [MSG5] inhibits HG536_0D02470 [ERK]/HG536_0F02790 [ERK] by dephosphorylation.
HG536_0D02770 [MFA] activates HG536_0A02040 [STE3].
HG536_0A06140 [PDPK1]/HG536_0G01930 [PDPK1] activates HG536_0B04180 [PRKCA] by phosphorylation.
HG536_0B04180 [PRKCA] activates HG536_0F01540 [BCK1] by phosphorylation.
HG536_0F01540 [BCK1] activates HG536_0A07530 [MKK1_2] by phosphorylation.
HG536_0A07530 [MKK1_2] activates HG536_0E03630 [MAPK7] by phosphorylation.
HG536_0E03630 [MAPK7] activates HG536_0F01910 [PAF1] and the complex of HG536_0B04540 [SWI4] + HG536_0B00780 [SWI6].
HG536_0E03630 [MAPK7] indirectly inhibits HG536_0G00900 [MIH1].
HG536_0G00900 [MIH1] activates the complex of HG536_0H01280 [CDC28] + HG536_0C02470 [CLB2] by dephosphorylation.
HG536_0F01910 [PAF1] induces expression of HG536_0A00370 [1,3-beta-glucan synthase]/HG536_0F02910 [1,3-beta-glucan synthase].
HG536_0A07240 [PTP2_3]/HG536_0C05130 [PTP2_3] inhibits HG536_0E03630 [MAPK7] by dephosphorylation.
HG536_0B03150 [MSG5] inhibits HG536_0E03630 [MAPK7] by dephosphorylation.
HG536_0C04100 [WSC]/HG536_0D05070 [WSC] activates HG536_0E01380 [ROM1_2].
HG536_0E01380 [ROM1_2] activates HG536_0F00550 [RHOA].
HG536_0F00550 [RHOA] activates HG536_0B04180 [PRKCA] and the complex of HG536_0C00240 [BNR1] + HG536_0B01010 [BNI1].
HG536_0C04020 [MID2] activates HG536_0E01380 [ROM1_2].
HG536_0C05660 [TUS1] activates HG536_0F00550 [RHOA].
HG536_0H03290 [BEM2] inhibits HG536_0F00550 [RHOA].
HG536_0A04890 [SAC7] inhibits HG536_0F00550 [RHOA].
HG536_0D03680 [SPA2] activates HG536_0A07530 [MKK1_2] and HG536_0E03630 [MAPK7].
HG536_0B00780 [SWI6] induces expression of HG536_0A00370 [1,3-beta-glucan synthase]/HG536_0F02910 [1,3-beta-glucan synthase].
HG536_0C03930 [MSB2] activates HG536_0C00350 [CDC42].
HG536_0C00350 [CDC42] activates the complex of HG536_0E02200 [CLA4] + HG536_0A04270 [PAK1].
HG536_0C00350 [CDC42] binds HG536_0B00610 [STE50].
The complex of HG536_0E02200 [CLA4] + HG536_0A04270 [PAK1] activates HG536_0E01210 [STE11] by phosphorylation.
HG536_0E01210 [STE11] activates HG536_0F01100 [PBS2] by phosphorylation.
HG536_0F01100 [PBS2] activates HG536_0C01520 [P38] by phosphorylation.
HG536_0C01520 [P38] activates HG536_0D04040 [HOT1], HG536_0A06650 [SMP1], HG536_0G00880 [MSN2_4] and HG536_0B06980 [SIC1] by phosphorylation.
HG536_0C01520 [P38] inhibits HG536_0G04300 [SKO1] and the complex of HG536_0A04100 [HSL1] + HG536_0B01850 [PRMT5] by phosphorylation.
HG536_0G00880 [MSN2_4] binds HG536_0G00780 [MCM1].
HG536_0G00880 [MSN2_4] induces expression of HG536_0B01590 [katE]/HG536_0B01600 [katE]/HG536_0H01440 [katE].
HG536_0A06650 [SMP1] induces expression of HG536_0G02710 [GPD1].
HG536_0D04040 [HOT1] induces expression of HG536_0G02710 [GPD1].
HG536_0B06980 [SIC1] inhibits the complex of HG536_0H01280 [CDC28] + HG536_0C02460 [CLB5_6].
HG536_0G04300 [SKO1] activates the complex of HG536_0B02110 [SSN6] + HG536_0A09370 [TUP1].
HG536_0G04300 [SKO1] inhibits and induces expression of HG536_0B00140 [GRE2] group (HG536_0B00140 [GRE2], HG536_0B07030 [GRE2], HG536_0B07070 [GRE2], HG536_0C06550 [GRE2], HG536_0F00150 [GRE2]).
The complex of HG536_0B02110 [SSN6] + HG536_0A09370 [TUP1] inhibits and induces expression of HG536_0B00140 [GRE2] group.
The complex of HG536_0A04100 [HSL1] + HG536_0B01850 [PRMT5] inhibits HG536_0G01800 [SWE1].
HG536_0G01800 [SWE1] inhibits the complex of HG536_0H01280 [CDC28] + HG536_0C02470 [CLB2] by phosphorylation.
HG536_0C03930 [MSB2] indirectly activates HG536_0B04430 [SHO1].
HG536_0B04430 [SHO1] activates HG536_0C00350 [CDC42].
HG536_0B04430 [SHO1] binds HG536_0E01210 [STE11], HG536_0B00610 [STE50] and HG536_0F01100 [PBS2].
HG536_0B02050 [OPY2] binds HG536_0B00610 [STE50].
HG536_0H02240 [SLN1] activates HG536_0D00450 [YPD1] by phosphorylation.
HG536_0D00450 [YPD1] inhibits HG536_0E04090 [SSK1] by phosphorylation.
HG536_0E04090 [SSK1] activates HG536_0A09140 [SSK2] by phosphorylation.
HG536_0A09140 [SSK2] activates HG536_0F01100 [PBS2] by phosphorylation.
HG536_0G03180 [PTC1] inhibits HG536_0C01520 [P38] by dephosphorylation.
HG536_0A07240 [PTP2_3]/HG536_0C05130 [PTP2_3] inhibits HG536_0C01520 [P38] by dephosphorylation.
HG536_0C01360 [YPS1_2] activates HG536_0C03930 [MSB2].
HG536_0C03930 [MSB2] activates HG536_0B04430 [SHO1].
HG536_0C03930 [MSB2] binds HG536_0C00350 [CDC42].
HG536_0B04430 [SHO1] activates HG536_0F04380 [CDC24].
HG536_0C00350 [CDC42] activates HG536_0A04270 [PAK1] and HG536_0C02110 [YWHAE].
HG536_0C02110 [YWHAE] activates HG536_0A04270 [PAK1].
HG536_0E02600 [STE12] binds HG536_0D04160 [TEAD].
HG536_0B00610 [STE50] activates HG536_0E01210 [STE11].
HG536_0B02050 [OPY2] activates HG536_0B00610 [STE50].

Genes
HG536_0A01580: uncharacterized protein [K11234]
HG536_0D02770: uncharacterized protein [K11235]
HG536_0C04310: uncharacterized protein [K01383; EC 3.4.23.35]
HG536_0B06560: uncharacterized protein [K11213]
HG536_0A02040: uncharacterized protein [K04627]
HG536_0G04130: uncharacterized protein [K02218; EC 2.7.11.1]
HG536_0G04050: uncharacterized protein [K10591; EC 2.3.2.26]
HG536_0G00420: uncharacterized protein [K19860]
HG536_0A07320: uncharacterized protein [K04536]
HG536_0B04040: uncharacterized protein [K07973]
HG536_0F00620: uncharacterized protein [K19838]
HG536_0F04380: uncharacterized protein [K11236]
HG536_0C00350: uncharacterized protein [K04393]
HG536_0F02620: uncharacterized protein [K19839]
HG536_0A07050: uncharacterized protein [K19840]
HG536_0D01070: uncharacterized protein [K11237]
HG536_0A04270: uncharacterized protein [K04409; EC 2.7.11.1]
HG536_0E02200: uncharacterized protein [K19833; EC 2.7.11.1]
HG536_0B01010: uncharacterized protein [K11238]
HG536_0E01210: uncharacterized protein [K11228; EC 2.7.11.25]
HG536_0B00610: uncharacterized protein [K19841]
HG536_0C02070: uncharacterized protein [K11239]
HG536_0B05120: uncharacterized protein [K11226; EC 2.7.12.2]
HG536_0D02470: uncharacterized protein [K04371; EC 2.7.11.24]
HG536_0F02790: uncharacterized protein [K04371; EC 2.7.11.24]
HG536_0A07240: uncharacterized protein [K19806; EC 3.1.3.48]
HG536_0C05130: uncharacterized protein [K19806; EC 3.1.3.48]
HG536_0B03150: uncharacterized protein [K11240; EC 3.1.3.48]
HG536_0E02600: uncharacterized protein [K11215]
HG536_0H01420: uncharacterized protein [K11241]
HG536_0G00780: uncharacterized protein [K12412]
HG536_0B00680: uncharacterized protein [K11243]
HG536_0B03570: uncharacterized protein [K06652]
HG536_0A08640: uncharacterized protein [K06650]
HG536_0H01280: uncharacterized protein [K04563; EC 2.7.11.22]
HG536_0C04100: uncharacterized protein [K11244]
HG536_0D05070: uncharacterized protein [K11244]
HG536_0C04020: uncharacterized protein [K11245]
HG536_0E01380: uncharacterized protein [K19842]
HG536_0C05660: uncharacterized protein [K19843]
HG536_0E05670: uncharacterized protein [K00888; EC 2.7.1.67]
HG536_0C00370: uncharacterized protein [K00889; EC 2.7.1.68]
HG536_0F00550: uncharacterized protein [K04513]
HG536_0H03290: uncharacterized protein [K19844]
HG536_0A04890: uncharacterized protein [K19845]
HG536_0C00240: uncharacterized protein [K17971]
HG536_0B04180: uncharacterized protein [K02677; EC 2.7.11.13]
HG536_0A06140: uncharacterized protein [K06276; EC 2.7.11.1]
HG536_0G01930: uncharacterized protein [K06276; EC 2.7.11.1]
HG536_0F01540: uncharacterized protein [K11229; EC 2.7.11.25]
HG536_0A07530: uncharacterized protein [K08294; EC 2.7.12.2]
HG536_0D03680: uncharacterized protein [K19846]
HG536_0E03630: uncharacterized protein [K04464; EC 2.7.11.24]
HG536_0A00370: uncharacterized protein [K00706; EC 2.4.1.34]
HG536_0F02910: uncharacterized protein [K00706; EC 2.4.1.34]
HG536_0F01910: uncharacterized protein [K15174]
HG536_0B04540: uncharacterized protein [K06649]
HG536_0B00780: uncharacterized protein [K06648]
HG536_0G00900: uncharacterized protein [K02555; EC 3.1.3.48]
HG536_0C02470: uncharacterized protein [K23469]
HG536_0C03930: uncharacterized protein [K19849]
HG536_0B04430: uncharacterized protein [K11246]
HG536_0B02050: uncharacterized protein [K19850]
HG536_0H02240: uncharacterized protein [K11231; EC 2.7.13.3]
HG536_0D00450: uncharacterized protein [K11232]
HG536_0E04090: uncharacterized protein [K11233]
HG536_0A09140: uncharacterized protein [K11230; EC 2.7.11.25]
HG536_0F01100: uncharacterized protein [K11227; EC 2.7.12.2]
HG536_0C01520: uncharacterized protein [K04441; EC 2.7.11.24]
HG536_0G03180: uncharacterized protein [K19704; EC 3.1.3.16]
HG536_0D04040: uncharacterized protein [K19815]
HG536_0A06650: uncharacterized protein [K19807]
HG536_0G02710: uncharacterized protein [K00006; EC 1.1.1.8]
HG536_0G00880: uncharacterized protein [K09468]
HG536_0B01590: uncharacterized protein [K03781; EC 1.11.1.6]
HG536_0B01600: uncharacterized protein [K03781; EC 1.11.1.6]
HG536_0H01440: uncharacterized protein [K03781; EC 1.11.1.6]
HG536_0G04300: uncharacterized protein [K09051]
HG536_0B02110: uncharacterized protein [K06665]
HG536_0A09370: uncharacterized protein [K06666]
HG536_0B00140: uncharacterized protein [K17741; EC 1.1.1.283]
HG536_0B07030: uncharacterized protein [K17741; EC 1.1.1.283]
HG536_0B07070: uncharacterized protein [K17741; EC 1.1.1.283]
HG536_0C06550: uncharacterized protein [K17741; EC 1.1.1.283]
HG536_0F00150: uncharacterized protein [K17741; EC 1.1.1.283]
HG536_0B06980: uncharacterized protein [K03085]
HG536_0C02460: uncharacterized protein [K06651]
HG536_0A04100: uncharacterized protein [K02515; EC 2.7.11.-]
HG536_0B01850: uncharacterized protein [K02516; EC 2.1.1.320]
HG536_0G01800: uncharacterized protein [K03114; EC 2.7.11.1]
HG536_0C01360: uncharacterized protein [K06009; EC 3.4.23.41]
HG536_0C02110: uncharacterized protein [K06630]
HG536_0D04160: uncharacterized protein [K09448]
